# Fructose and mannose metabolism - Methylocystis rosea
KEGG pathway mros00051
Organism: Methylocystis rosea (Prokaryotes > Bacteria > Alphaproteobacteria > Methylocystis)
Projected from a reference pathway through KEGG orthologs, so not all of it need apply to this organism.
Class: Metabolism > Carbohydrate metabolism

[GDP-Man biosynthesis, Fru-6P => GDP-Man (module M01000, complete in this genome)]
Step 1: D-Fructose 6-phosphate <=> D-Mannose 6-phosphate. D-Mannose 6-phosphate <=> D-Fructose 6-phosphate (R00772, EC 5.3.1.8). Catalysed by mannose-1-phosphate guanylyltransferase / mannose-6-phosphate isomerase: EHO51_14850.
Step 2: D-Mannose 6-phosphate <=> D-Mannose 1-phosphate (R01818, EC 5.4.2.8). Catalysed by phosphomannomutase / phosphoglucomutase: EHO51_05065.
Step 3: D-Mannose 1-phosphate => GDP-mannose. GTP + D-Mannose 1-phosphate <=> Diphosphate + GDP-mannose (R00885, EC 2.7.7.13). Catalysed by mannose-1-phosphate guanylyltransferase / mannose-6-phosphate isomerase: EHO51_14850.

[GDP-D-Rha biosynthesis, GDP-Man => GDP-D-Rha (module M01018, complete in this genome)]
Step 1: GDP-mannose => GDP-4-dehydro-6-deoxy-D-mannose. GDP-mannose <=> GDP-4-dehydro-6-deoxy-D-mannose + H2O (R00888, EC 4.2.1.47). Catalysed by GDPmannose 4,6-dehydratase: gmd (EHO51_15190).
Step 2: GDP-4-dehydro-6-deoxy-D-mannose <=> GDP-6-deoxy-D-mannose. GDP-6-deoxy-D-mannose + NAD+ <=> GDP-4-dehydro-6-deoxy-D-mannose + NADH + H+ (R03397, EC 1.1.1.281). Catalysed by GDP-4-dehydro-6-deoxy-D-mannose reductase: EHO51_15185. Alternatively: GDP-6-deoxy-D-mannose + NADP+ <=> GDP-4-dehydro-6-deoxy-D-mannose + NADPH + H+ (R03399, EC 1.1.1.281). Catalysed by GDP-4-dehydro-6-deoxy-D-mannose reductase: EHO51_15185.

[Further reactions]
- D-Fructose => D-Fructose 6-phosphate. ATP + D-Fructose <=> ADP + D-Fructose 6-phosphate (R00760, EC 2.7.1.4). Catalysed by fructokinase: EHO51_09165.
- D-Fructose 6-phosphate => D-Fructose 1,6-bisphosphate. ATP + D-Fructose 6-phosphate <=> ADP + D-Fructose 1,6-bisphosphate (R00756, EC 2.7.1.11). Catalysed by 6-phosphofructokinase 2: EHO51_19285; ATP-dependent phosphofructokinase / diphosphate-dependent phosphofructokinase: EHO51_09850.
- D-Fructose 1,6-bisphosphate => D-Fructose 6-phosphate. D-Fructose 1,6-bisphosphate + H2O <=> D-Fructose 6-phosphate + Orthophosphate (R00762, EC 3.1.3.11). Catalysed by fructose-1,6-bisphosphatase II / sedoheptulose-1,7-bisphosphatase: glpX (EHO51_07230).
- D-Fructose 6-phosphate <=> D-Fructose 1,6-bisphosphate. Diphosphate + D-Fructose 6-phosphate <=> Orthophosphate + D-Fructose 1,6-bisphosphate (R00764, EC 2.7.1.90). Catalysed by ATP-dependent phosphofructokinase / diphosphate-dependent phosphofructokinase: EHO51_09850.
- D-Fructose 1,6-bisphosphate <=> D-Glyceraldehyde 3-phosphate. D-Fructose 1,6-bisphosphate <=> Glycerone phosphate + D-Glyceraldehyde 3-phosphate (R01068, EC 4.1.2.13). Catalysed by fructose-bisphosphate aldolase, class II: EHO51_00055; fructose-bisphosphate aldolase, class I: EHO51_18675.
- D-Glyceraldehyde 3-phosphate <=> Glycerone phosphate (R01015, EC 5.3.1.1). Catalysed by triosephosphate isomerase (TIM): EHO51_08705.
- D-Fructose 1-phosphate <=> Glycerone phosphate + D-Glyceraldehyde (R02568, EC 4.1.2.13). Catalysed by fructose-bisphosphate aldolase, class II: EHO51_00055; fructose-bisphosphate aldolase, class I: EHO51_18675.
- D-Mannose => D-Mannose 6-phosphate. Protein N(pi)-phospho-L-histidine + D-Mannose <=> Protein histidine + D-Mannose 6-phosphate (R02630, EC 2.7.1.191). Catalysed by mannose PTS system EIIA component: EHO51_12715.
- L-Fuculose 1-phosphate => (S)-Lactaldehyde + Glycerone phosphate. L-Fuculose 1-phosphate <=> Glycerone phosphate + (S)-Lactaldehyde (R02262, EC 4.1.2.17). Catalysed by L-fuculose-phosphate aldolase: EHO51_05495.

[Modules complete in this genome]
- GDP-Man biosynthesis, Fru-6P => GDP-Man (M01000)
- GDP-D-Rha biosynthesis, GDP-Man => GDP-D-Rha (M01018)
